iAZ900 (YeastsModels): Exchange and demand reactions
Organism: Saccharomyces cerevisiae S288C
164 reactions.

Boundary reactions, extra_organism, both ways: 1 3 beta D Glucan; 2 Hydroxybutyrate; 2 methylbutyl acetate; 2 methylbutyraldehyde; 2 methyl 1 butanol; 2 methylpropanal; 2 phenylethanol; 3 Carboxy 3 hydroxy 4 methylpentanoate; 3 Methylbutanal; S 3 Methyl 2 oxopentanoate; 4 Aminobutanoate; 4 Aminobenzoate; 5 Amino 4 oxopentanoate; 8 Amino 7 oxononanoate; N N bisformyl dityrosine; L Arabinitol; Acetate; Acetaldehyde; Acetic ester; Adenine; Adenosine; 2 Oxoglutarate; L Alanine; Allantoin; Allantoate; S Adenosyl L methionine; D Arabinose; L Arabinose; L Arginine; L Asparagine; L Aspartate; R R 2 3 Butanediol; Biotin; Choline; Citrate; CO2; L Carnitine; Cytosine; L Cysteine; Cytidine; Deoxyadenosine; 7 8 Diaminononanoate; Decanoate n C100; Deoxycytidine; Dodecanoate n C120; Deoxyguanosine; Deoxyinosine; dTTP; Deoxyuridine; episterol; episterol ester yeast specific; Ergosterol; ergosterol ester yeast specific; Ethanolamine; Ethanol; Fe2; fecosterol; fecosterol ester yeast specific; FMN; Formate; D Fructose; Fumarate; sn Glycero 3 phosphocholine; sn Glycero 3 phospho 1 inositol; D Galactose; D Galacturonate; D Glucosamine 6 phosphate; Glycolaldehyde; D Glucose; L Glutamine; L Glutamate; Glyoxylate; Glycine; Glycerol; Guanosine; Oxidized glutathione; Reduced glutathione; Guanine; H2O; H; Hexadecanoate n C160; Hexadecenoate n C161; hexacosanoate n C260; L Histidine; Hypoxanthine; isoamyl acetate; Isoamyl alcohol; isobutyl acetate; isobutyl alcohol; Indole 3 acetaldehyde; L Isoleucine; Indole 3 ethanol; myo Inositol; Inosine; potassium; D Lactate; L Lactate; Lanosterol; lanosterol ester yeast specific; L Leucine; L Lysine; L Malate; Maltose; D Mannose; Melibiose; L Methionine; S Methyl L methionine; Sodium; Nicotinate; Nicotinamide adenine dinucleotide phosphate; Ammonium; NMN; O2; Oxaloacetate; octadecanoate n C180; octadecenoate n C181; octadecadienoate n C182; Ornithine; Phenylacetaldehyde; Adenosine 3 5 bisphosphate; Phosphatidylcholine yeast specific; Pectin; peptide; L Phenylalanine; Phenethyl acetate; Phosphate; R Pantothenate; L Proline; phosphatidyl 1D myo inositol yeast specific; Putrescine; Pyruvate; D Ribose; Riboflavin; D Sorbitol; L Sorbitol; L Serine; Sulfite; Sulfate; Spermidine; Spermine; L Sorbose; Succinate; Sucrose; Taurine; Thiamin; Thiamin monophosphate; Thiamine diphosphate; L Threonine; Thymine; Thymidine.

Boundary reactions, extra_organism, both ways: Trehalose; L Tryptophan; tetradecanoate n C140; L Tyrosine; Uracil; Urea; Uridine; L Valine; Xanthine; Xanthosine; D Xylose; Xylitol; zymosterol; zymosterol ester yeast specific.